Organism: Holdemanella biformis DSM 3989. Proteins placed by automatic annotation (unreviewed entries).

Member: formate--tetrahydrofolate ligase (EC 6.3.4.3). Genes: fhs (EUBIFOR_02150, B7CD71)
  (6S)-5,6,7,8-tetrahydrofolate + formate + ATP = (6R)-10-formyltetrahydrofolate + ADP + phosphate [RHEA:20221]
Member: methenyltetrahydrofolate cyclohydrolase (EC 3.5.4.9); methylenetetrahydrofolate dehydrogenase (NADP(+)) (EC 1.5.1.5). Genes: folD (EUBIFOR_00559, B7C8Q5)
  (6R)-5,10-methenyltetrahydrofolate + H2O = (6R)-10-formyltetrahydrofolate + H(+) [RHEA:23700]
  (6R)-5,10-methylene-5,6,7,8-tetrahydrofolate + NADP(+) = (6R)-5,10-methenyltetrahydrofolate + NADPH [RHEA:22812]

Pathway: tetrahydrofolate interconversion (one-carbon metabolism) in Holdemanella biformis DSM 3989.
